Pathway: RNA polymerase - Paenibacillus borealis
KEGG pathway pbd03020
Organism: Paenibacillus borealis (Prokaryotes > Bacteria > Bacilli > Paenibacillus)
Derived from the reference map by orthology, which does not show that the pathway is active here.
Class: Genetic Information Processing > Transcription

Genes
  PBOR_32900: DNA-directed RNA polymerase subunit beta [K03043; EC 2.7.7.6]
  PBOR_32895: DNA-directed RNA polymerase subunit beta' [K03046; EC 2.7.7.6]
  PBOR_32705: DNA-directed RNA polymerase subunit alpha [K03040; EC 2.7.7.6]
  PBOR_15655: DNA-directed RNA polymerase subunit omega [K03060; EC 2.7.7.6]
  PBOR_00575: DNA-directed RNA polymerase subunit delta [K03048]
